L-proline biosynthesis in Haloferax sulfurifontis ATCC BAA-897

Class: Amino-acid biosynthesis. Proteins placed by automatic annotation (unreviewed entries).

Sub-pathway: L-glutamate 5-semialdehyde from L-glutamate
Step 1 of 2: glutamate 5-kinase (EC 2.7.2.11). Genes: proB (C441_03632, M0IM49)
  L-glutamate + ATP = L-glutamyl 5-phosphate + ADP [RHEA:14877]
Step 2 of 2: glutamate-5-semialdehyde dehydrogenase (EC 1.2.1.41). Genes: proA (C441_03637, M0IPD0)
  L-glutamate 5-semialdehyde + phosphate + NADP(+) = L-glutamyl 5-phosphate + NADPH + H(+) [RHEA:19541]

Sub-pathway: L-proline from L-glutamate 5-semialdehyde
Step 1 of 1: pyrroline-5-carboxylate reductase (EC 1.5.1.2). Genes: proC (C441_03627, M0IMB5)
  L-proline + NAD(+) = (S)-1-pyrroline-5-carboxylate + NADH + 2 H(+) [RHEA:14105]
  L-proline + NADP(+) = (S)-1-pyrroline-5-carboxylate + NADPH + 2 H(+) [RHEA:14109]
